A KEGG organism pathway
Organism: Weissella diestrammenae (Prokaryotes > Bacteria > Bacilli > Weissella)
Genes are placed on KEGG's reference pathway by orthology. The organism may not use every step.

Reactions:
  Enzyme N6-(dihydrolipoyl)lysine => Enzyme N6-(lipoyl)lysine. Enzyme N6-(dihydrolipoyl)lysine + NAD+ <=> Enzyme N6-(lipoyl)lysine + NADH + H+ (R07618, EC 1.8.1.4). Catalysed by dihydrolipoyl dehydrogenase: lpdA (H9L19_00475).
  Acetyl-CoA + Acetoacetyl-CoA => (S)-3-Hydroxy-3-methylglutaryl-CoA. (S)-3-Hydroxy-3-methylglutaryl-CoA + CoA <=> Acetyl-CoA + H2O + Acetoacetyl-CoA (R01978, EC 2.3.3.10). Catalysed by hydroxymethylglutaryl-CoA synthase: H9L19_01005.

This pathway is Valine, leucine and isoleucine degradation - Weissella diestrammenae.
KEGG pathway wdi00280
Class: Metabolism > Amino acid metabolism
